Organism: Tenacibaculum todarodis. Proteins placed by automatic annotation (unreviewed entries).

Member: 3-hydroxyacyl-CoA dehydrogenase (EC 1.1.1.35). Genes: LPB136_00775 (A0A1L3JFT2)
  a (3S)-3-hydroxyacyl-CoA + NAD(+) = a 3-oxoacyl-CoA + NADH + H(+) [RHEA:22432]

Pathway: fatty acid beta-oxidation (lipid metabolism) in Tenacibaculum todarodis.
